Protein biosynthesis > cytosolic ribosome > small subunit (SSU) > SSU processome
Chondrus crispus, MapMan bin assignment (Mercator4 X4, Ensembl Plants 39)

Identifier: 17.1.2.2
Parent bin: Protein biosynthesis > cytosolic ribosome > small subunit (SSU)
Child terms with annotated genes: Protein biosynthesis > cytosolic ribosome > small subunit (SSU) > SSU processome > Rrp9/YAO1 assembly factor (1); Protein biosynthesis > cytosolic ribosome > small subunit (SSU) > SSU processome > Imp3 assembly factor (1); Protein biosynthesis > cytosolic ribosome > small subunit (SSU) > SSU processome > Imp4 assembly factor (1); Protein biosynthesis > cytosolic ribosome > small subunit (SSU) > SSU processome > Mpp10 assembly factor (1); Protein biosynthesis > cytosolic ribosome > small subunit (SSU) > SSU processome > UTP12 assembly factor (1); Protein biosynthesis > cytosolic ribosome > small subunit (SSU) > SSU processome > TOZ assembly factor (1); Protein biosynthesis > cytosolic ribosome > small subunit (SSU) > SSU processome > NOB1 endonuclease (1); Protein biosynthesis > cytosolic ribosome > small subunit (SSU) > SSU processome > ENP1 assembly factor (1); Protein biosynthesis > cytosolic ribosome > small subunit (SSU) > SSU processome > PWP2/UTP1 assembly factor (1); Protein biosynthesis > cytosolic ribosome > small subunit (SSU) > SSU processome > UTP2/NOP14 assembly factor (1); Protein biosynthesis > cytosolic ribosome > small subunit (SSU) > SSU processome > UTP7 assembly factor (1); Protein biosynthesis > cytosolic ribosome > small subunit (SSU) > SSU processome > UTP14 assembly factor (1); Protein biosynthesis > cytosolic ribosome > small subunit (SSU) > SSU processome > UTP11 assembly factor (1); Protein biosynthesis > cytosolic ribosome > small subunit (SSU) > SSU processome > NOC4 assembly factor (1); Protein biosynthesis > cytosolic ribosome > small subunit (SSU) > SSU processome > SWA1 assembly factor (1); Protein biosynthesis > cytosolic ribosome > small subunit (SSU) > SSU processome > pre-40S subunit nuclear export (2)

Protein biosynthesis > cytosolic ribosome > small subunit (SSU) > SSU processome > Rrp9/YAO1 assembly factor (1):
CHC_T00000097001

Protein biosynthesis > cytosolic ribosome > small subunit (SSU) > SSU processome > Imp3 assembly factor (1):
CHC_T00006189001

Protein biosynthesis > cytosolic ribosome > small subunit (SSU) > SSU processome > Imp4 assembly factor (1):
CHC_T00008707001

Protein biosynthesis > cytosolic ribosome > small subunit (SSU) > SSU processome > Mpp10 assembly factor (1):
- CHC_T00002269001 (hypothetical protein)

Protein biosynthesis > cytosolic ribosome > small subunit (SSU) > SSU processome > UTP12 assembly factor (1):
CHC_T00009435001

Protein biosynthesis > cytosolic ribosome > small subunit (SSU) > SSU processome > TOZ assembly factor (1):
- CHC_T00009500001 (WD40-repeat containing protein)

Protein biosynthesis > cytosolic ribosome > small subunit (SSU) > SSU processome > NOB1 endonuclease (1):
- CHC_T00006118001 (hypothetical protein)

Protein biosynthesis > cytosolic ribosome > small subunit (SSU) > SSU processome > ENP1 assembly factor (1):
CHC_T00001276001

Protein biosynthesis > cytosolic ribosome > small subunit (SSU) > SSU processome > PWP2/UTP1 assembly factor (1):
- CHC_T00009053001 (WD40-repeat containing protein)

Protein biosynthesis > cytosolic ribosome > small subunit (SSU) > SSU processome > UTP2/NOP14 assembly factor (1):
- CHC_T00005549001 (hypothetical protein)

Protein biosynthesis > cytosolic ribosome > small subunit (SSU) > SSU processome > UTP7 assembly factor (1):
CHC_T00008587001

Protein biosynthesis > cytosolic ribosome > small subunit (SSU) > SSU processome > UTP14 assembly factor (1):
- CHC_T00003999001 (hypothetical protein)

Protein biosynthesis > cytosolic ribosome > small subunit (SSU) > SSU processome > UTP11 assembly factor (1):
CHC_T00008012001

Protein biosynthesis > cytosolic ribosome > small subunit (SSU) > SSU processome > NOC4 assembly factor (1):
- CHC_T00007318001 (hypothetical protein)

Protein biosynthesis > cytosolic ribosome > small subunit (SSU) > SSU processome > SWA1 assembly factor (1):
CHC_T00001503001

Protein biosynthesis > cytosolic ribosome > small subunit (SSU) > SSU processome > pre-40S subunit nuclear export (2):
CHC_T00000519001, CHC_T00005103001
